Aminoacyl-tRNA biosynthesis - Pseudomonas simiae PCL1751
KEGG pathway pfw00970
Organism: Pseudomonas simiae PCL1751 (Prokaryotes > Bacteria > other Gammaproteobacteria > Pseudomonas)
Projected from a reference pathway through KEGG orthologs, so not all of it need apply to this organism.
Class: Genetic Information Processing > Translation

Reactions
L-Tyrosine => L-Tyrosyl-tRNA(Tyr). ATP + L-Tyrosine + tRNA(Tyr) <=> AMP + Diphosphate + L-Tyrosyl-tRNA(Tyr) (R02918, EC 6.1.1.1). Catalysed by tyrosyl-tRNA synthetase: tyrS (PF1751_v1c49690).
L-Alanine => L-Alanyl-tRNA. ATP + L-Alanine + tRNA(Ala) <=> AMP + Diphosphate + L-Alanyl-tRNA (R03038, EC 6.1.1.7). Catalysed by alanyl-tRNA synthetase: alaS (PF1751_v1c42520).
L-Arginine => L-Arginyl-tRNA(Arg). ATP + L-Arginine + tRNA(Arg) <=> AMP + Diphosphate + L-Arginyl-tRNA(Arg) (R03646, EC 6.1.1.19). Catalysed by arginyl-tRNA synthetase: argS (PF1751_v1c03780).
L-Asparaginyl-tRNA(Asn) => L-Aspartyl-tRNA(Asn). L-Asparaginyl-tRNA(Asn) + L-Glutamate + Orthophosphate + ADP <=> L-Aspartyl-tRNA(Asn) + L-Glutamine + ATP + H2O (R04212, EC 6.3.5.6). Catalysed by aspartyl-tRNA(Asn)/glutamyl-tRNA(Gln) amidotransferase subunit A: gatA (PF1751_v1c08280), PF1751_v1c10300, PF1751_v1c34510; aspartyl-tRNA(Asn)/glutamyl-tRNA(Gln) amidotransferase subunit B: gatB (PF1751_v1c08270); aspartyl-tRNA(Asn)/glutamyl-tRNA(Gln) amidotransferase subunit C: gatC (PF1751_v1c08290).
L-Cysteine => L-Cysteinyl-tRNA(Cys). ATP + L-Cysteine + tRNA(Cys) <=> AMP + Diphosphate + L-Cysteinyl-tRNA(Cys) (R03650, EC 6.1.1.16). Catalysed by cysteinyl-tRNA synthetase: cysS (PF1751_v1c32980).
L-Glutamine => Glutaminyl-tRNA. ATP + L-Glutamine + tRNA(Gln) <=> AMP + Diphosphate + Glutaminyl-tRNA (R03652, EC 6.1.1.18). Catalysed by glutaminyl-tRNA synthetase: glnS (PF1751_v1c32990).
Glutaminyl-tRNA => L-Glutamyl-tRNA(Gln). Glutaminyl-tRNA + L-Glutamate + Orthophosphate + ADP <=> L-Glutamyl-tRNA(Gln) + L-Glutamine + ATP + H2O (R03905, EC 6.3.5.7). Catalysed by aspartyl-tRNA(Asn)/glutamyl-tRNA(Gln) amidotransferase subunit A: gatA, PF1751_v1c10300, PF1751_v1c34510; aspartyl-tRNA(Asn)/glutamyl-tRNA(Gln) amidotransferase subunit B: gatB; aspartyl-tRNA(Asn)/glutamyl-tRNA(Gln) amidotransferase subunit C: gatC.
Glycine => Glycyl-tRNA(Gly). ATP + Glycine + tRNA(Gly) <=> AMP + Diphosphate + Glycyl-tRNA(Gly) (R03654, EC 6.1.1.14). Catalysed by glycyl-tRNA synthetase alpha chain: glyQ (PF1751_v1c00110); glycyl-tRNA synthetase beta chain: glyS (PF1751_v1c00100).
L-Histidine => L-Histidyl-tRNA(His). ATP + L-Histidine + tRNA(His) <=> AMP + Diphosphate + L-Histidyl-tRNA(His) (R03655, EC 6.1.1.21). Catalysed by histidyl-tRNA synthetase: hisS (PF1751_v1c45410).
L-Isoleucine => L-Isoleucyl-tRNA(Ile). ATP + L-Isoleucine + tRNA(Ile) <=> AMP + Diphosphate + L-Isoleucyl-tRNA(Ile) (R03656, EC 6.1.1.5). Catalysed by isoleucyl-tRNA synthetase: ileS (PF1751_v1c07370).
L-Leucine => L-Leucyl-tRNA. ATP + L-Leucine + tRNA(Leu) <=> AMP + Diphosphate + L-Leucyl-tRNA (R03657, EC 6.1.1.4). Catalysed by leucyl-tRNA synthetase: leuS (PF1751_v1c48270).
L-Lysine => L-Lysyl-tRNA. ATP + L-Lysine + tRNA(Lys) <=> AMP + Diphosphate + L-Lysyl-tRNA (R03658, EC 6.1.1.6). Catalysed by lysyl-tRNA synthetase, class II: lysS (PF1751_v1c11760).
L-Methionine => L-Methionyl-tRNA. ATP + L-Methionine + tRNA(Met) <=> AMP + Diphosphate + L-Methionyl-tRNA (R03659, EC 6.1.1.10). Catalysed by methionyl-tRNA synthetase: metG (PF1751_v1c11120).
L-Methionyl-tRNA + 10-Formyltetrahydrofolate <=> Tetrahydrofolate + N-Formylmethionyl-tRNA (R03940, EC 2.1.2.9). Catalysed by methionyl-tRNA formyltransferase: fmt (PF1751_v1c00170).
L-Phenylalanine => L-Phenylalanyl-tRNA(Phe). ATP + L-Phenylalanine + tRNA(Phe) <=> AMP + Diphosphate + L-Phenylalanyl-tRNA(Phe) (R03660, EC 6.1.1.20). Catalysed by phenylalanyl-tRNA synthetase alpha chain: pheS (PF1751_v1c36510); phenylalanyl-tRNA synthetase beta chain: pheT (PF1751_v1c36500).
L-Proline => L-Prolyl-tRNA(Pro). ATP + L-Proline + tRNA(Pro) <=> AMP + Diphosphate + L-Prolyl-tRNA(Pro) (R03661, EC 6.1.1.15). Catalysed by prolyl-tRNA synthetase: proS (PF1751_v1c44820).
L-Serine => L-Seryl-tRNA(Ser). ATP + L-Serine + tRNA(Ser) <=> AMP + Diphosphate + L-Seryl-tRNA(Ser) (R03662, EC 6.1.1.11). Catalysed by seryl-tRNA synthetase: serS (PF1751_v1c32140).
L-Threonine => L-Threonyl-tRNA(Thr). ATP + L-Threonine + tRNA(Thr) <=> AMP + Diphosphate + L-Threonyl-tRNA(Thr) (R03663, EC 6.1.1.3). Catalysed by threonyl-tRNA synthetase: thrS (PF1751_v1c36550).
L-Tryptophan => L-Tryptophanyl-tRNA(Trp). ATP + L-Tryptophan + tRNA(Trp) <=> AMP + Diphosphate + L-Tryptophanyl-tRNA(Trp) (R03664, EC 6.1.1.2). Catalysed by tryptophanyl-tRNA synthetase: trpS (PF1751_v1c08040).
L-Valine => L-Valyl-tRNA(Val). ATP + L-Valine + tRNA(Val) <=> AMP + Diphosphate + L-Valyl-tRNA(Val) (R03665, EC 6.1.1.9). Catalysed by valyl-tRNA synthetase: valS (PF1751_v1c10100).
L-Aspartate => L-Aspartyl-tRNA(Asp). tRNA(Asp) + L-Aspartate + ATP <=> L-Aspartyl-tRNA(Asp) + Diphosphate + AMP (R05577, EC 6.1.1.12). Catalysed by aspartyl-tRNA synthetase: aspS (PF1751_v1c44110).
L-Glutamate => L-Glutamyl-tRNA(Glu). tRNA(Glu) + L-Glutamate + ATP <=> L-Glutamyl-tRNA(Glu) + Diphosphate + AMP (R05578, EC 6.1.1.17). Catalysed by glutamyl-tRNA synthetase: gltX (PF1751_v1c37120).
L-Serine => L-Seryl-tRNA(Sec). ATP + L-Serine + tRNA(Sec) <=> AMP + Diphosphate + L-Seryl-tRNA(Sec) (R08218, EC 6.1.1.11). Catalysed by seryl-tRNA synthetase: serS.

Other genes on the map
PF1751_v1t0030: tRNA-Arg [K14219]
PF1751_v1t0280: tRNA-Asp [K14221]
PF1751_v1t0080: tRNA-Ile [K14227]
PF1751_v1t0690: tRNA-Ile [K14227]
PF1751_v1t0640: tRNA-Trp [K14235]
